Protoporphyrin-IX biosynthesis in Panicum hallii var. hallii

Class: Porphyrin-containing compound metabolism. Proteins placed by automatic annotation (unreviewed entries).

Sub-pathway: 5-aminolevulinate from L-glutamyl-tRNA(Glu)
Step 1 of 2: glutamyl-tRNA reductase (EC 1.2.1.70). Genes: GQ55_9G193800 (A0A2T7C4Z8)
  (S)-4-amino-5-oxopentanoate + tRNA(Glu) + NADP(+) = L-glutamyl-tRNA(Glu) + NADPH + H(+) [RHEA:12344]
Step 2 of 2: glutamate-1-semialdehyde 2,1-aminomutase (EC 5.4.3.8). Genes: GQ55_3G222100 (A0A2T7EC69)
  (S)-4-amino-5-oxopentanoate = 5-aminolevulinate [RHEA:14265]

Sub-pathway: coproporphyrinogen-III from 5-aminolevulinate
Step 1 of 4: porphobilinogen synthase (EC 4.2.1.24). Genes: GQ55_4G021500 (A0A2T7DUE5)
  2 5-aminolevulinate = porphobilinogen + 2 H2O + H(+) [RHEA:24064]
Step 3 of 4: uroporphyrinogen-III synthase (EC 4.2.1.75). Genes: GQ55_7G197500 (A0A2T7CWV1)
  hydroxymethylbilane = uroporphyrinogen III + H2O [RHEA:18965]
Step 4 of 4: uroporphyrinogen decarboxylase (EC 4.1.1.37). Genes: GQ55_9G484800 (A0A2T7CCX1), GQ55_5G237400 (A0A2T7DJI9)
  uroporphyrinogen III + 4 H(+) = coproporphyrinogen III + 4 CO2 [RHEA:19865]

Sub-pathway: protoporphyrinogen-IX from coproporphyrinogen-III (O2 route)
Step 1 of 1: coproporphyrinogen oxidase (EC 1.3.3.3). Genes: GQ55_7G278800 (A0A2T7CZT4), GQ55_6G067000 (A0A2T7D4N3)
  coproporphyrinogen III + O2 + 2 H(+) = protoporphyrinogen IX + 2 CO2 + 2 H2O [RHEA:18257]

Sub-pathway: protoporphyrin-IX from protoporphyrinogen-IX
Step 1 of 1: protoporphyrinogen oxidase (EC 1.3.3.4). Genes: GQ55_7G192000 (A0A2T7CWN5), GQ55_5G405600 (A0A2T7DNM5)
  protoporphyrinogen IX + 3 O2 = protoporphyrin IX + 3 H2O2 [RHEA:25576]

Not placed at a step:
Other members. Genes: GQ55_2G305100 (A0A2T7EU21), GQ55_1G049600 (A0A2T7F2F1)
